MapMan bin: Lipid metabolism > fatty acid biosynthesis > endoplasmic reticulum-localized fatty acid elongase (FAE) system > fatty acid elongation complex > condensing enzyme activities
Species: Punica granatum
Database: MapMan bin assignment (PLAZA 5.0)
Identifier: 5.1.6.1.4
Parent bin: Lipid metabolism > fatty acid biosynthesis > endoplasmic reticulum-localized fatty acid elongase (FAE) system > fatty acid elongation complex
Child terms with annotated genes: Lipid metabolism > fatty acid biosynthesis > endoplasmic reticulum-localized fatty acid elongase (FAE) system > fatty acid elongation complex > condensing enzyme activities > 3-ketoacyl-CoA synthase (KCS) (18); Lipid metabolism > fatty acid biosynthesis > endoplasmic reticulum-localized fatty acid elongase (FAE) system > fatty acid elongation complex > condensing enzyme activities > condensing enzyme (ELO) (3)

Lipid metabolism > fatty acid biosynthesis > endoplasmic reticulum-localized fatty acid elongase (FAE) system > fatty acid elongation complex > condensing enzyme activities > 3-ketoacyl-CoA synthase (KCS) (18):
- PGR004G1452
- PGR042G3802
- PGR119G1299
- PGR102G0716
- PGR004G1378
- PGR031G0619
- PGR119G0342
- PGR042G1962
- PGR004G0669
- PGR042G0241
- PGR042G1286
- PGR004G1822
- PGR142G0900
- PGR102G1219
- PGR142G3483
- PGR004G2071
- PGR119G1030
- PGR044G2748

Lipid metabolism > fatty acid biosynthesis > endoplasmic reticulum-localized fatty acid elongase (FAE) system > fatty acid elongation complex > condensing enzyme activities > condensing enzyme (ELO) (3):
- PGR083G2624
- PGR102G1723
- PGR142G4445
